Lipoprotein biosynthesis (diacylglyceryl transfer) in Gracilinema caldarium DSM 7334

Class: Protein modification. Proteins placed by automatic annotation (unreviewed entries).

Member: phosphatidylglycerol--prolipoprotein diacylglyceryl transferase (EC 2.5.1.145). Genes: lgt (Spica_0243, F8EYH9)
  L-cysteinyl-[prolipoprotein] + a 1,2-diacyl-sn-glycero-3-phospho-(1'-sn-glycerol) = an S-1,2-diacyl-sn-glyceryl-L-cysteinyl-[prolipoprotein] + sn-glycerol 1-phosphate + H(+) [RHEA:56712]
